Lysine biosynthesis VI

Organism: Rosa chinensis
Source: Plant Reactome R-RCH-1119419; GO: obsolete L-lysine biosynthetic process via diaminopimelate (GO:0009089)

Inferred computationally, by protein orthology, from the curated rice pathway; names of forms and residue numbers follow that pathway's proteins.

Parent pathway: Amino acid biosynthesis

Steps (the source gives no order; links and order are inferred where one step's product is used by another):

1. aspartate kinase plastidic
Equation: L-Asp + ATP => 4-Phospho-L-aspartate + ADP
Takes place in: plastid stroma
Catalysed by: aspartate kinase, aspartate kinase activity (EC 2.7.2.4)
Where:
  L-Asp = L-aspartate(1-)
  4-Phospho-L-aspartate = 4-phospho-L-aspartic acid
  aspartate kinase = any of Homologues of aspartokinase (LOC_OS03G63330.1), LOC112174121
  Homologues of aspartokinase (LOC_OS03G63330.1) = any of LOC112187611, LOC112197885
Next: step 2

2. aspartate-semialdehyde dehydrogenase plastidic
Equation: 4-Phospho-L-aspartate + NADPH + H+ => L-Aspartate 4-semialdehyde + NADP+ + Pi
Takes place in: plastid stroma
Catalysed by: LOC112197024, aspartate-semialdehyde dehydrogenase (NADP+) activity (EC 1.2.1.11)
Where:
  L-Aspartate 4-semialdehyde = L-aspartic 4-semialdehyde
Follows, from another pathway: aspartate kinase (in Homoserine biosynthesis)
Next: step 3

3. dihydrodipicolinate synthase plastidic
Equation: L-Aspartate 4-semialdehyde + PYR => 2,3-Dihydrodipicolinate + 2 H2O
Takes place in: plastid stroma
Catalysed by: LOC112178308, amine-lyase activity (EC 4.3.3)
Where:
  PYR = pyruvate
  2,3-Dihydrodipicolinate = (S)-2,3-dihydrodipicolinic acid
Next: step 4

4. dihydrodipicolinate reductase plastidic
Equation: 2,3-Dihydrodipicolinate + H+ + NAD(P)H => L-2,3,4,5-Tetrahydrodipicolinate + NAD(P)+
Takes place in: plastid stroma
Catalysed by: dihydrodipicolinate reductase, 4-hydroxy-tetrahydrodipicolinate reductase activity (EC 1.17.1.8)
Where:
  NAD(P)H = any of NADH, NADPH
  L-2,3,4,5-Tetrahydrodipicolinate = (S)-2,3,4,5-tetrahydrodipicolinate(2-)
  NAD(P)+ = any of NAD+, NADP+
  dihydrodipicolinate reductase = any of Homologues of dihydrodipicolinate reductase (LOC_OS02G24020.1), LOC112174378
  Homologues of dihydrodipicolinate reductase (LOC_OS02G24020.1) = any of LOC112185881, LOC112190453
Follows, from another pathway: dihydrodipicolinate synthase (in Lysine biosynthesis I)
Next: step 5

5. diaminopimelate aminotransferase plastidic
Equation: L-2,3,4,5-Tetrahydrodipicolinate + L-Glu + H2O => LL-2,6-Diaminopimelate + 2OG
Takes place in: plastid stroma
Catalysed by: diaminopimelate aminotransferase, transaminase activity (EC 2.6.1)
Where:
  L-Glu = L-glutamate(1-)
  LL-2,6-Diaminopimelate = LL-2,6-diaminopimelic acid
  2OG = 2-oxoglutarate(2-)
  diaminopimelate aminotransferase = any of Homologues of Aminotransferase (LOC_Os03g09910), LOC112169979
  Homologues of Aminotransferase (LOC_Os03g09910) = any of LOC112180129, LOC112180071
Follows, from another pathway: dihydrodipicolinate reductase (in Lysine biosynthesis I)

6. diaminopimelate decarboxylase plastidic
Equation: H+ + meso-diaminopimelate => CO2 + L-Lys
Takes place in: plastid stroma
Catalysed by: LOC112174323, diaminopimelate decarboxylase activity (EC 4.1.1.20)
Where:
  meso-diaminopimelate = meso-2,6-diaminopimelic acid
  L-Lys = L-lysinium(1+)

Genes (12): LOC112169979, LOC112174121, LOC112174323, LOC112174378, LOC112178308, LOC112180071, LOC112180129, LOC112185881, LOC112187611, LOC112190453, LOC112197024, LOC112197885